Atelosteogenesis Type 3
Mus musculus, Rat Genome Database disease ontology annotations

Identifier: DOID:9004436
Synonyms: AO3; AOIII; Atelosteogenesis Type III
Parent terms: is a atelosteogenesis; is a Congenital Limb Deformities; is a Dwarfism
Evidence codes: ISO sequence orthology

Genes annotated directly (1):
- Flnb (filamin, beta): ISO from OMIM; ISO from ClinVar PMID:16752402
